Solute transport > carrier-mediated transport > CPA superfamily > CPA-1 family > proton:cation antiporter (NHX)
Sorghum bicolor, MapMan bin assignment (PLAZA 5.0)

Identifier: 24.2.8.1.1
Parent bin: Solute transport > carrier-mediated transport > CPA superfamily > CPA-1 family

Genes assigned to this bin (6):
LOC110430281, LOC110432497, LOC8063770, LOC8074408, LOC8078249, LOC8082042
